D-gluconate degradation in Paecilomyces variotii No. 5

Class: Carbohydrate acid metabolism. Proteins placed by automatic annotation (unreviewed entries).

Member: gluconokinase (EC 2.7.1.12). Genes: PVAR5_8092 (V5GEL8)
  D-gluconate + ATP = 6-phospho-D-gluconate + ADP + H(+) [RHEA:19433]
